# Protein export - Methylocapsa sp. D3K7
KEGG pathway medk03060
Organism: Methylocapsa sp. D3K7 (Prokaryotes > Bacteria > Alphaproteobacteria > Methylocapsa)
Genes are placed on KEGG's reference pathway by orthology. The organism may not use every step.
Class: Genetic Information Processing > Folding, sorting and degradation

## Genes
- secY (QEV83_06510): preprotein translocase subunit SecY [K03076]
- secE (QEV83_02135): preprotein translocase subunit SecE [K03073]
- secG (QEV83_14075): preprotein translocase subunit SecG [K03075]
- secD (QEV83_18440): protein translocase subunit SecD [K03072]
- secF (QEV83_18445): protein translocase subunit SecF [K03074]
- yajC (QEV83_18435): preprotein translocase subunit YajC [K03210]
- yidC (QEV83_06310): membrane protein insertase YidC [K03217]
- secA (QEV83_12330): preprotein translocase subunit SecA [K03070; EC 7.4.2.8]
- secB (QEV83_07730): protein-export chaperone SecB [K03071]
- ffh (QEV83_04980): signal recognition particle protein [K03106; EC 3.6.5.4]
- ffs (QEV83_15885): signal recognition particle sRNA small type [K01983]
- ftsY (QEV83_05125): signal recognition particle-docking protein FtsY [K03110]
- QEV83_16640: twin-arginine translocase TatA/TatE family subunit [K03116]
- tatB (QEV83_16645): Sec-independent protein translocase protein TatB [K03117]
- tatC (QEV83_16650): twin-arginine translocase subunit TatC [K03118]
- lepB (QEV83_11560): signal peptidase I [K03100; EC 3.4.21.89]
- lspA (QEV83_18485): signal peptidase II [K03101; EC 3.4.23.36]
